DNA replication in Deinococcus marmoris

Class: Genetic information processing. Proteins placed by automatic annotation (unreviewed entries).

Member: ribonucleoside-diphosphate reductase (EC 1.17.4.1). Genes: BOO71_0007930 (A0A1U7NXQ5), BOO71_0000106 (A0A1U7P555)
  a 2'-deoxyribonucleoside 5'-diphosphate + [thioredoxin]-disulfide + H2O = a ribonucleoside 5'-diphosphate + [thioredoxin]-dithiol [RHEA:23252]
Other members. Genes: BOO71_0007933 (A0A1U7NXR7)
